Organism: Candidatus Nitronauta litoralis, genome GCA_015698285.1 (Other_Bacteria); 6 of 8 orthologous groups of one pathway present.

- CysN, Sulfate adenylyltransferase large subunit (COG2895; EC 2.7.7.4): G3M70_08745 (QPJ61956.1, 609 aa)
- CysC, Adenylylsulfate kinase (COG0529; EC 2.7.1.25): G3M70_08745 (QPJ61956.1, 609 aa)
- CysH, Phosphoadenylyl sulfate (PAPS) reductase (COG0175; EC 1.8.4.8): G3M70_08750 (QPJ61957.1, 267 aa), G3M70_17095 (QPJ63497.1, 229 aa)
- CysI, Sulfite reductase beta subunit (hemoprotein) (COG0155; EC 1.8.1.2): G3M70_15085 (QPJ63128.1, 735 aa), G3M70_17630 (QPJ63599.1, 524 aa)
- CysE, Serine acetyltransferase (COG1045; EC 2.3.1.30): G3M70_16920 (QPJ63464.1, 235 aa)
- CysK, Cysteine synthase (COG0031; EC 2.5.1.47): G3M70_13900 (QPJ62908.1, 345 aa), G3M70_13915 (QPJ63822.1, 313 aa)
Not found in this genome: MET3 (COG2046), CysJ (COG0369)

Pathway or system: Cysteine biosynthesis.
